Integrated stress response (ISR) signaling pathway - Emticicia sp. 21SJ11W-3
KEGG pathway emz04156
Organism: Emticicia sp. 21SJ11W-3 (Prokaryotes > Bacteria > Bacteroidota > Emticicia)
The steps and any description are KEGG's general ones. This genome's genes are matched to them by orthology.
Class: Cellular Processes > Cell growth and death

Genes
- htpG (MB380_06175): molecular chaperone HtpG [K04079]
- MB380_01455: tRNA-Met [K14230]
- MB380_05975: tRNA-Ile [K14230]
- MB380_11170: tRNA-Met [K14230]
- dnaK (MB380_10710): molecular chaperone DnaK [K04043]
- groL (MB380_07190): chaperonin GroEL [K04077; EC 5.6.1.7]
